S-adenosylmethioninamine biosynthesis in Saccharothrix texasensis

Class: Amine and polyamine biosynthesis. Proteins placed by automatic annotation (unreviewed entries).

Sub-pathway: S-adenosylmethioninamine from S-adenosyl-L-methionine
Step 1 of 1: adenosylmethionine decarboxylase (EC 4.1.1.50). Genes: speH (EDD40_6441, A0A3N1HET2)
  S-adenosyl-L-methionine + H(+) = S-adenosyl 3-(methylsulfanyl)propylamine + CO2 [RHEA:15981]
